One subsystem of 2796361.3 (emmamglass/ProbioticsAndWomensHealth), a genome-scale metabolic model of Kingella bonacorsii: 13 reactions and 9 genes.
The model file names no subsystems; reactions are grouped by the subsystem or pathway that their identifiers have in BiGG, VMH, KEGG or MetaCyc, so a group may be only a fragment of its pathway.
The model names genes by KEGG entries, such as koa:H3L93_08295. These are probably homologs, not this organism's own genes.

1. O-Phospho-4-hydroxy-L-threonine phospho-lyase (adding water), EC 4.2.3.1
   4-(Phosphonooxy)-threonine + H2O -> 4-Hydroxy-L-threonine + Phosphate  (cytosol)
   Genes: koa:H3L93_08295

2. PYRIDOXINE-4-DEHYDROGENASE-RXN, EC 1.1.1.65
   Pyridoxol + NADP <-> Pyridoxal + NADPH + H+  (cytosol)
   Genes: enn:FRE64_11740

3. Rxnbwi-11.D, EC 2.7.1.35
   ATP + Pyridoxal <-> ADP + Pyridoxal phosphate + H+  (cytosol)
   Genes: rsk:RSKD131_0231

4. Pyridoxine:oxygen oxidoreductase (deaminating), EC 1.1.3.12, 1.4.3.5
   O2 + Pyridoxol -> H2O2 + Pyridoxal  (cytosol)
   Genes: koa:H3L93_12380

5. Pyridoxamine:oxygen oxidoreductase (deaminating), EC 1.4.3.5
   PM + H2O + O2 -> NH3 + H2O2 + Pyridoxal  (cytosol)
   Genes: koa:H3L93_12380

6. NAD-dependent threonine 4-phosphate dehydrogenase, EC 1.1.1.262
   NAD + 4-(Phosphonooxy)-threonine <-> 2-Amino-3-oxo-4-phosphonooxybutyrate + NADH + H+  (cytosol)
   Genes: rhj:HZY79_12550 or del:DelCs14_4721

7. rxn05116
   H+ + 2-Amino-3-oxo-4-phosphonooxybutyrate -> CO2 + 3-Amino-2-oxopropyl phosphate  (cytosol)
   Genes: rhj:HZY79_12550 or del:DelCs14_4721

8. pyridoxine 5'-phosphate synthase, EC 2.6.99.2
   3-Amino-2-oxopropyl phosphate + 1-deoxy-D-xylulose5-phosphate -> Pyridoxine phosphate + 2 H2O + Phosphate + H+  (cytosol)
   Genes: ctt:CtCNB1_0984 or koa:H3L93_05790

9. 1.4.3.5 (Plastidal)
   O2 + Pyridoxine phosphate -> Pyridoxal phosphate + H2O2  (cytosol)
   Genes: koa:H3L93_12380

10. 2.7.1.35 (Plastidal), EC 2.7.1.-
   ATP + Pyridoxol <-> ADP + H+ + Pyridoxine phosphate  (cytosol)
   Genes: rsk:RSKD131_0231

11. O-Phospho-4-hydroxy-L-threonine:2-oxoglutarate aminotransferase, EC 2.6.1.52
   4-(Phosphonooxy)-threonine + 2-Oxoglutarate <-> 2-Oxo-3-hydroxy-4-phosphobutanoate + L-Glutamate  (cytosol)
   Genes: koa:H3L93_07315

12. 2.7.1.35 (Plastidal)
   ATP + PM <-> ADP + H+ + Pyridoxamine phosphate  (cytosol)
   Genes: rsk:RSKD131_0231

13. 1.4.3.5 (Plastidal)
   Pyridoxamine phosphate + H2O + O2 -> NH3 + Pyridoxal phosphate + H2O2  (cytosol)
   Genes: koa:H3L93_12380

Subsystem: Vitamin B6 metabolism